MapMan bin: Protein homeostasis > ubiquitin-proteasome system > 26S proteasome > 20S core particle > alpha-type components > component alpha type-5
Species: Brassica oleracea
Database: MapMan bin assignment (PLAZA 5.0)
Identifier: 19.2.5.1.1.5
Parent bin: Protein homeostasis > ubiquitin-proteasome system > 26S proteasome > 20S core particle > alpha-type components

Genes assigned to this bin (3):
- BolC6t36711H
- BolC3t21499H
- BolC6t36034H
